Regulon: Seita.1G369600 targets
Species: Setaria italica
Database: PlantRegMap
Method: promoter motif matches that lie in conserved elements or pass the FunTFBS conservation filter

Targets with a functional binding site (FunTFBS) (12):
Seita.3G156400, Seita.3G246400, Seita.3G323500, Seita.4G092900, Seita.4G182900, Seita.4G194500, Seita.5G043700, Seita.5G167600, Seita.6G162900, Seita.6G172500, Seita.8G032500, Seita.9G252800

Targets with a motif in a conserved element (65):
Seita.5G358700, Seita.5G306300, Seita.9G089300, Seita.J010200, Seita.3G180700, Seita.3G149200, Seita.3G192100, Seita.4G256700, Seita.2G019100, Seita.9G365000, Seita.9G530900, Seita.3G047900, Seita.J008300, Seita.5G125700, Seita.5G224400, Seita.3G181800, Seita.5G334600, Seita.4G212900, Seita.1G092300, Seita.9G173200, Seita.3G044600, Seita.7G305900, Seita.3G207400, Seita.1G140300, Seita.4G274200,
Seita.2G029100, Seita.5G110500, Seita.7G165300, Seita.5G459400, Seita.8G045100, Seita.5G298000, Seita.2G423000, Seita.7G264200, Seita.1G343700, Seita.7G282900, Seita.7G232900, Seita.3G143800, Seita.1G089500, Seita.1G137800, Seita.5G306400, Seita.7G221300, Seita.4G116600, Seita.9G381200, Seita.5G031000, Seita.5G074200, Seita.2G354600, Seita.3G069100, Seita.4G255400, Seita.2G278200, Seita.9G575400,
Seita.9G489200, Seita.5G337100, Seita.2G367800, Seita.4G224700, Seita.2G274800, Seita.3G023200, Seita.9G154200, Seita.7G221400, Seita.1G239000, Seita.5G110600, Seita.6G079400, Seita.6G197200, Seita.7G237200, Seita.9G447800, Seita.6G159600
